MARCHF5: predicted functional interactions
Reactome functional interaction network. Organism: Homo sapiens.

- MARCHF5 has a predicted functional interaction (classifier score) with AKTIP (0.91), FIS1 (0.92), FKBP8 (0.89), MFF (0.89), UBE2N (0.89).